Organism: Oryza meyeriana var. granulata

Inferred computationally, by protein orthology, from the curated rice pathway; names of forms and residue numbers follow that pathway's proteins.

Steps (the source gives no order):

Step 1. Formation of L-Gln from L-Glu in cytosol
Reaction: NH3 + ATP + L-Glu -> ADP + L-Gln + Pi
Location: cytosol
Enzyme or catalyst: Homologues of glutamate-ammonia ligase, glutamine synthetase activity (EC 6.3.1.2)
Where:
  L-Glu = L-glutamate(1-)
  L-Gln = L-glutamine zwitterion
  Homologues of glutamate-ammonia ligase = any of GrLcomp110212_c0_seq58, GrLcomp110022_c0_seq14
Leads on, in another pathway, to: L-glutamine+2-oxaloglutarate+ 2 reduced ferredoxins->2 L-glutamate+2 oxidized ferredoxins; glutamate synthesis (NADH dependent) plastidic

Step 2. Formation of L-Gln from L-Glu in plastid
Reaction: ATP + L-Glu + NH3 -> ADP + L-Gln + Pi
Location: plastid stroma
Enzyme or catalyst: Homologues of glutamate-ammonia ligase, glutamine synthetase activity (EC 6.3.1.2)
Leads on, in another pathway, to: Conversion of L-Gln to L-Glu catalyzed by NADH-GOGAT; Conversion of L-Gln to L-Glu catalyzed by Fd-GOGAT

Participating genes (4): GrLcomp110022_c0_seq14, GrLcomp110212_c0_seq58, GrLcomp78008_c0_seq1, GrLcomp78017_c0_seq1

Name of the pathway: Glutamine biosynthesis I
Plant Reactome R-OGR-1119293; GO: L-glutamine biosynthetic process (GO:1901704)

Parent pathway: Amino acid biosynthesis